IMP biosynthesis via de novo pathway in Thiogranum longum

Class: Purine metabolism. Proteins placed by automatic annotation (unreviewed entries).

Sub-pathway: IMP from 5-formamido-1-(5-phospho-D-ribosyl)imidazole-4-carboxamide
Step 1 of 1: IMP cyclohydrolase (EC 3.5.4.10); phosphoribosylaminoimidazolecarboxamide formyltransferase (EC 2.1.2.3). Genes: purH (DFR30_2684, A0A4R1HFC1)
  IMP + H2O = 5-formamido-1-(5-phospho-D-ribosyl)imidazole-4-carboxamide [RHEA:18445]
  (6R)-10-formyltetrahydrofolate + 5-amino-1-(5-phospho-beta-D-ribosyl)imidazole-4-carboxamide = 5-formamido-1-(5-phospho-D-ribosyl)imidazole-4-carboxamide + (6S)-5,6,7,8-tetrahydrofolate [RHEA:22192]

Sub-pathway: N(1)-(5-phospho-D-ribosyl)glycinamide from 5-phospho-alpha-D-ribose 1-diphosphate
Step 1 of 2: amidophosphoribosyltransferase (EC 2.4.2.14). Genes: purF (DFR30_1024, A0A4R1HKQ0)
  5-phospho-beta-D-ribosylamine + L-glutamate + diphosphate = 5-phospho-alpha-D-ribose 1-diphosphate + L-glutamine + H2O [RHEA:14905]
Step 2 of 2: phosphoribosylamine--glycine ligase (EC 6.3.4.13). Genes: purD (DFR30_2683, A0A4R1HPY5)
  5-phospho-beta-D-ribosylamine + glycine + ATP = N(1)-(5-phospho-beta-D-ribosyl)glycinamide + ADP + phosphate + H(+) [RHEA:17453]

Sub-pathway: N(2)-formyl-N(1)-(5-phospho-D-ribosyl)glycinamide from N(1)-(5-phospho-D-ribosyl)glycinamide (10-formyl THF route)
Step 1 of 1: phosphoribosylglycinamide formyltransferase 1 (EC 2.1.2.2). Genes: purN (DFR30_1082, A0A4R1HKU9)
  N(1)-(5-phospho-beta-D-ribosyl)glycinamide + (6R)-10-formyltetrahydrofolate = N(2)-formyl-N(1)-(5-phospho-beta-D-ribosyl)glycinamide + (6S)-5,6,7,8-tetrahydrofolate + H(+) [RHEA:15053]

Sub-pathway: N(2)-formyl-N(1)-(5-phospho-D-ribosyl)glycinamide from N(1)-(5-phospho-D-ribosyl)glycinamide (formate route)
Step 1 of 1: phosphoribosylglycinamide formyltransferase 2 (EC 6.3.1.21). Genes: purT (DFR30_0241, A0A4R1H934)
  N(1)-(5-phospho-beta-D-ribosyl)glycinamide + formate + ATP = N(2)-formyl-N(1)-(5-phospho-beta-D-ribosyl)glycinamide + ADP + phosphate + H(+) [RHEA:24829]

Sub-pathway: 5-amino-1-(5-phospho-D-ribosyl)imidazole from N(2)-formyl-N(1)-(5-phospho-D-ribosyl)glycinamide
Step 1 of 2: phosphoribosylformylglycinamidine synthase (EC 6.3.5.3). Genes: purL (DFR30_0650, A0A4R1HB82)
  N(2)-formyl-N(1)-(5-phospho-beta-D-ribosyl)glycinamide + L-glutamine + ATP + H2O = 2-formamido-N(1)-(5-O-phospho-beta-D-ribosyl)acetamidine + L-glutamate + ADP + phosphate + H(+) [RHEA:17129]
Step 2 of 2: phosphoribosylformylglycinamidine cyclo-ligase (EC 6.3.3.1). Genes: purM (DFR30_1083, A0A4R1HBD6)
  2-formamido-N(1)-(5-O-phospho-beta-D-ribosyl)acetamidine + ATP = 5-amino-1-(5-phospho-beta-D-ribosyl)imidazole + ADP + phosphate + H(+) [RHEA:23032]

Sub-pathway: 5-amino-1-(5-phospho-D-ribosyl)imidazole-4-carboxylate from 5-amino-1-(5-phospho-D-ribosyl)imidazole (N5-CAIR route)
Step 1 of 2: 5-(carboxyamino)imidazole ribonucleotide synthase (EC 6.3.4.18). Genes: purK (DFR30_2831, A0A4R1HDC3)
  5-amino-1-(5-phospho-beta-D-ribosyl)imidazole + hydrogencarbonate + ATP = 5-carboxyamino-1-(5-phospho-D-ribosyl)imidazole + ADP + phosphate + 2 H(+) [RHEA:19317]
Step 2 of 2: 5-(carboxyamino)imidazole ribonucleotide mutase (EC 5.4.99.18). Genes: purE (DFR30_2830, A0A4R1HBZ5)
  5-carboxyamino-1-(5-phospho-D-ribosyl)imidazole + H(+) = 5-amino-1-(5-phospho-D-ribosyl)imidazole-4-carboxylate [RHEA:13193]

Sub-pathway: 5-amino-1-(5-phospho-D-ribosyl)imidazole-4-carboxamide from 5-amino-1-(5-phospho-D-ribosyl)imidazole-4-carboxylate
Step 1 of 2: phosphoribosylaminoimidazolesuccinocarboxamide synthase (EC 6.3.2.6). Genes: purC (DFR30_2829, A0A4V2PH65)
  5-amino-1-(5-phospho-D-ribosyl)imidazole-4-carboxylate + L-aspartate + ATP = (2S)-2-[5-amino-1-(5-phospho-beta-D-ribosyl)imidazole-4-carboxamido]succinate + ADP + phosphate + 2 H(+) [RHEA:22628]
Step 2 of 2: adenylosuccinate lyase (EC 4.3.2.2). Genes: DFR30_1556 (A0A4R1HG43)
  N(6)-(1,2-dicarboxyethyl)-AMP = fumarate + AMP [RHEA:16853]
  (2S)-2-[5-amino-1-(5-phospho-beta-D-ribosyl)imidazole-4-carboxamido]succinate = 5-amino-1-(5-phospho-beta-D-ribosyl)imidazole-4-carboxamide + fumarate [RHEA:23920]
